Organism: Sorghum bicolor
Source: MapMan bin assignment (PLAZA 5.0)

Component MED2/MED29/MED32 (1):
LOC8055737

Component MED3/MED27 (1):
- LOC8074500 (mediator of RNA polymerase II transcription subunit 27)

Component MED5/MED24/MED33 (3):
- LOC8069095 (mediator of RNA polymerase II transcription subunit 33A)
- LOC8080949 (mediator of RNA polymerase II transcription subunit 33A)
- LOC8078567 (mediator of RNA polymerase II transcription subunit 33A)

Component MED14 (2):
LOC8067996, LOC8063476

Component MED15 (2):
LOC8054823, LOC8080278

Component MED16 (1):
LOC8065800

Component MED23 (1):
LOC8077684

MapMan bin: RNA biosynthesis > RNA polymerase II-dependent transcription > transcription co-activation > MEDIATOR complex > tail module
Identifier: 15.3.4.4.3
Parent bin: RNA biosynthesis > RNA polymerase II-dependent transcription > transcription co-activation > MEDIATOR complex
Child terms with annotated genes: RNA biosynthesis > RNA polymerase II-dependent transcription > transcription co-activation > MEDIATOR complex > tail module > component MED2/MED29/MED32 (1); RNA biosynthesis > RNA polymerase II-dependent transcription > transcription co-activation > MEDIATOR complex > tail module > component MED3/MED27 (1); RNA biosynthesis > RNA polymerase II-dependent transcription > transcription co-activation > MEDIATOR complex > tail module > component MED5/MED24/MED33 (3); RNA biosynthesis > RNA polymerase II-dependent transcription > transcription co-activation > MEDIATOR complex > tail module > component MED14 (2); RNA biosynthesis > RNA polymerase II-dependent transcription > transcription co-activation > MEDIATOR complex > tail module > component MED15 (2); RNA biosynthesis > RNA polymerase II-dependent transcription > transcription co-activation > MEDIATOR complex > tail module > component MED16 (1); RNA biosynthesis > RNA polymerase II-dependent transcription > transcription co-activation > MEDIATOR complex > tail module > component MED23 (1)
